Organism: Geobacter metallireducens GS-15. Proteins placed by automatic annotation (unreviewed entries).

Sub-pathway: lipid IV(A) from (3R)-3-hydroxytetradecanoyl-[acyl-carrier-protein] and UDP-N-acetyl-alpha-D-glucosamine
Step 1 of 6: acyl-[acyl-carrier-protein]--UDP-N-acetylglucosamine O-acyltransferase (EC 2.3.1.129). Genes: lpxA-1 (Gmet_2353, Q39T46)
  a (3R)-hydroxyacyl-[ACP] + UDP-N-acetyl-alpha-D-glucosamine = a UDP-3-O-[(3R)-3-hydroxyacyl]-N-acetyl-alpha-D-glucosamine + holo-[ACP] [RHEA:67812]
Step 2 of 6: UDP-3-O-acyl-N-acetylglucosamine deacetylase (EC 3.5.1.108). Genes: lpxC (Gmet_2607, Q39SE8)
  a UDP-3-O-[(3R)-3-hydroxyacyl]-N-acetyl-alpha-D-glucosamine + H2O = a UDP-3-O-[(3R)-3-hydroxyacyl]-alpha-D-glucosamine + acetate [RHEA:67816]

Pathway: lipid IV(A) biosynthesis (glycolipid biosynthesis) in Geobacter metallireducens GS-15.
